A KEGG organism pathway
Organism: Phalacrocorax aristotelis (European shag) (Eukaryotes > Animals > Birds > other Neoaves)
Genes are placed on KEGG's reference pathway by orthology. The organism may not use every step.
Only part of this genome's gene assignments is listed here.

Genes
* TFRC (142059840): transferrin receptor [K06503]
* LAMP1 (142056487): lysosomal-associated membrane protein 1/2 [K06528]
* LAMP2 (142063404): lysosomal-associated membrane protein 1/2 [K06528]
* 142048891: C-type lectin domain family 4 member L/M [K06563]
* MYH9 (142048879): myosin heavy chain 9/10/11/14 [K10352]
* MYH11 (142062587): myosin heavy chain 9/10/11/14 [K10352]
* MYH10 (142065372): myosin heavy chain 9/10/11/14 [K10352]
* PCDH20 (142054888): protocadherin delta 1 [K16498]
* PCDH9 (142054901): protocadherin delta 1 [K16498]
* PCDH7 (142056597): protocadherin delta 1 [K16498]
* PCDH1 (142061348): protocadherin delta 1 [K16498]
* PCDH11X (142063227): protocadherin delta 1 [K16498]

The pathway described above: Virion - Lassa virus and SFTS virus - Phalacrocorax aristotelis (European shag)
KEGG pathway parx03273
Class: Genetic Information Processing > Information processing in viruses
